# Two-component system - Mycoplasma tauri
KEGG pathway mtau02020
Organism: Mycoplasma tauri (Prokaryotes > Bacteria > Mycoplasmatota > Mycoplasma)
Genes are placed on KEGG's reference pathway by orthology. The organism may not use every step.
Only part of this genome's gene assignments is listed here.
Class: Environmental Information Processing > Signal transduction

Genes:
  dnaA (JS510_00005): chromosomal replication initiator protein [K02313]
